A KEGG organism pathway
Organism: Mycolicibacterium aichiense (Prokaryotes > Bacteria > Actinomycetota > Mycolicibacterium)
Genes are placed on KEGG's reference pathway by orthology. The organism may not use every step.

[Reactions]
D-glycero-beta-D-manno-Heptose 7-phosphate => D-glycero-beta-D-manno-Heptose 1,7-bisphosphate. ATP + D-glycero-beta-D-manno-Heptose 7-phosphate <=> ADP + D-glycero-beta-D-manno-Heptose 1,7-bisphosphate (R05646, EC 2.7.1.167). Catalysed by D-beta-D-heptose 7-phosphate kinase / D-beta-D-heptose 1-phosphate adenosyltransferase: hldE (MAIC_46500).
D-glycero-beta-D-manno-Heptose 1,7-bisphosphate => D-glycero-beta-D-manno-Heptose 1-phosphate. D-glycero-beta-D-manno-Heptose 1,7-bisphosphate + H2O <=> D-glycero-beta-D-manno-Heptose 1-phosphate + Orthophosphate (R05647, EC 3.1.3.82). Catalysed by D-glycero-D-manno-heptose 1,7-bisphosphate phosphatase: MAIC_46470.
D-glycero-beta-D-manno-Heptose 1-phosphate => ADP-D-glycero-beta-D-manno-heptose. ATP + D-glycero-beta-D-manno-Heptose 1-phosphate <=> Diphosphate + ADP-D-glycero-beta-D-manno-heptose (R05644, EC 2.7.7.70). Catalysed by D-beta-D-heptose 7-phosphate kinase / D-beta-D-heptose 1-phosphate adenosyltransferase: hldE.
ADP-D-glycero-beta-D-manno-heptose <=> ADP-L-glycero-beta-D-manno-heptose (R05176, EC 5.1.3.20). Catalysed by ADP-L-glycero-D-manno-heptose 6-epimerase: hldD (MAIC_46490).
D-glycero-alpha-D-manno-Heptose 1,7-bisphosphate => D-glycero-alpha-D-manno-Heptose 1-phosphate. D-glycero-alpha-D-manno-Heptose 1,7-bisphosphate + H2O <=> D-glycero-alpha-D-manno-Heptose 1-phosphate + Orthophosphate (R09771, EC 3.1.3.83). Catalysed by D-glycero-D-manno-heptose 1,7-bisphosphate phosphatase: MAIC_46470.

[Other genes on the map]
MAIC_46460: glycosyl transferase [K02843; EC 2.4.99.24]

The pathway described above: Lipopolysaccharide biosynthesis - Mycolicibacterium aichiense
KEGG pathway maic00540
Class: Metabolism > Glycan biosynthesis and metabolism
